# Styrene degradation - Microbacterium limosum
KEGG pathway mliy00643
Organism: Microbacterium limosum (Prokaryotes > Bacteria > Actinomycetota > Microbacterium)
Derived from the reference map by orthology, which does not show that the pathway is active here.
Class: Metabolism > Xenobiotics biodegradation and metabolism

Reactions
Lactoyl-CoA => (S)-Lactate. Lactoyl-CoA + Acetate <=> (S)-Lactate + Acetyl-CoA (R05508, EC 2.8.3.1). Catalysed by propionate CoA-transferase: RYJ27_02195.
Acrylamide => Acrylic acid. Acrylic acid + Ammonia <=> Acrylamide + H2O (R05551, EC 3.5.1.4). Catalysed by amidase: RYJ27_00425.
3-Vinylcatechol => 2-Hydroxy-6-oxoocta-2,4,7-trienoate. 3-Vinylcatechol + Oxygen <=> 2-Hydroxy-6-oxoocta-2,4,7-trienoate (R05404, EC 1.13.11.2). Catalysed by catechol 2,3-dioxygenase: RYJ27_00590.
2-Phenylacetamide => Phenylacetic acid. 2-Phenylacetamide + H2O <=> Phenylacetic acid + Ammonia (R02540, EC 3.5.1.4). Catalysed by amidase: RYJ27_00425.
